Tricarboxylic acid cycle in Letharia columbiana

Class: Carbohydrate metabolism. Proteins placed by automatic annotation (unreviewed entries).

Sub-pathway: succinate from succinyl-CoA (ligase route)
Step 1 of 1: succinate--CoA ligase (ADP-forming) (EC 6.2.1.5). Genes: HO173_010715 (A0A8H6L0H4), HO173_000464 (A0A8H6LAQ7)
  succinate + ATP + CoA = succinyl-CoA + ADP + phosphate [RHEA:17661]

Sub-pathway: fumarate from succinate (eukaryal route)
Step 1 of 1: succinate dehydrogenase (EC 1.3.5.1). Genes: HO173_006405 (A0A8H6FUU8), HO173_005370 (A0A8H6FXG8)
  a quinone + succinate = fumarate + a quinol [RHEA:40523]

Not placed at a step:
Other members. Genes: HO173_005986 (A0A8H6L4Z3)
